Protein modification > phosphorylation > AGC protein kinase superfamily > protein kinase (AGC-VII/NDR)
Glycine max, MapMan bin assignment (PLAZA 5.0)

Identifier: 18.4.6.4
Parent bin: Protein modification > phosphorylation > AGC protein kinase superfamily

Genes assigned to this bin (14):
- LOC100805940 (serine/threonine-protein kinase tricornered)
- LOC100802177 (serine/threonine-protein kinase tricornered)
- LOC100815717 (serine/threonine-protein kinase tricornered)
- LOC100805455 (serine/threonine-protein kinase tricornered)
- LOC100811359 (serine/threonine-protein kinase tricornered)
- LOC100789649 (serine/threonine-protein kinase tricornered)
- LOC100805439 (serine/threonine-protein kinase tricornered)
- LOC100820558 (serine/threonine-protein kinase tricornered)
- LOC100783286 (serine/threonine-protein kinase tricornered)
- LOC100783095 (serine/threonine-protein kinase tricornered)
- LOC100781770 (serine/threonine-protein kinase tricornered)
- LOC100795087 (serine/threonine-protein kinase tricornered)
- LOC100779528 (serine/threonine-protein kinase tricornered)
- LOC100814085 (serine/threonine-protein kinase tricornered)
